Organism: Capsella rubella
Source: PlantRegMap
Method: promoter motif matches that lie in conserved elements or pass the FunTFBS conservation filter

Targets with a functional binding site (FunTFBS) (1):
Carubv10025406m.g

Targets with a motif in a conserved element (19):
Carubv10025614m.g, Carubv10023695m.g, Carubv10013795m.g, Carubv10011400m.g, Carubv10010894m.g, Carubv10019038m.g, Carubv10003578m.g, Carubv10025010m.g, Carubv10019973m.g, Carubv10024561m.g, Carubv10024643m.g, Carubv10028005m.g, Carubv10021603m.g, Carubv10024558m.g, Carubv10024780m.g, Carubv10012851m.g, Carubv10021049m.g, Carubv10008757m.g, Carubv10003162m.g

Regulon: Carubv10005217m.g targets
